Glutathione metabolism in Prunus yedoensis var. nudiflora

Class: Sulfur metabolism. Proteins placed by automatic annotation (unreviewed entries).

Member: glutathione gamma-glutamate hydrolase (EC 3.4.19.13); gamma-glutamyltransferase (EC 2.3.2.2). Genes: Pyn_18964 (A0A314Z0K0)
  glutathione + H2O = L-cysteinylglycine + L-glutamate [RHEA:28807]
  an N-terminal (5-L-glutamyl)-[peptide] + an alpha-amino acid = 5-L-glutamyl amino acid + an N-terminal L-alpha-aminoacyl-[peptide] [RHEA:23904]
  an S-substituted glutathione + H2O = an S-substituted L-cysteinylglycine + L-glutamate [RHEA:59468]
Member: glutathione gamma-glutamate hydrolase (EC 3.4.19.13); gamma-glutamyltransferase (EC 2.3.2.2). Genes: Pyn_23797 (A0A314Y8F5)
  glutathione + H2O = L-cysteinylglycine + L-glutamate [RHEA:28807]
  an S-substituted glutathione + H2O = an S-substituted L-cysteinylglycine + L-glutamate [RHEA:59468]
  an N-terminal (5-L-glutamyl)-[peptide] + an alpha-amino acid = 5-L-glutamyl amino acid + an N-terminal L-alpha-aminoacyl-[peptide] [RHEA:23904]
